Lipoprotein biosynthesis (N-acyl transfer) in Ditibartonella apis

Class: Protein modification. Proteins placed by automatic annotation (unreviewed entries).

Member: apolipoprotein N-acyltransferase (EC 2.3.1.269). Genes: lnt (PEB0149_020990, A0A1R0FCA2)
  N-terminal S-1,2-diacyl-sn-glyceryl-L-cysteinyl-[lipoprotein] + a glycerophospholipid = N-acyl-S-1,2-diacyl-sn-glyceryl-L-cysteinyl-[lipoprotein] + a 2-acyl-sn-glycero-3-phospholipid + H(+) [RHEA:48228]
